RNA processing > RNA surveillance > mRNA deadenylation-dependent decay > mRNA deadenylation > CCR4-NOT complex > component NOT4
Oryza sativa ssp. japonica, MapMan bin assignment (PLAZA 5.0)

Identifier: 16.4.2.1.2.6
Parent bin: RNA processing > RNA surveillance > mRNA deadenylation-dependent decay > mRNA deadenylation > CCR4-NOT complex

Genes assigned to this bin (3):
- LOC4325536 (uncharacterized LOC4325536)
- LOC4349535 (uncharacterized LOC4349535)
- LOC4351244 (uncharacterized LOC4351244)
